Carbohydrate-active enzymes of one genome, by CAZy family (locus or protein name [GenBank protein]).
Glycoside Hydrolases (GH) in 35 proteins; GlycosylTransferases (GT) in 54 proteins; Polysaccharide Lyases (PL) in 5 proteins; Carbohydrate Esterases (CE) in 4 proteins; Carbohydrate-Binding Modules (CBM) in 3 proteins

GH2
  J4558_25870 (fragment) [QYU68218.1]
  J4558_01790 (fragment) [QYU68901.1]
  J4558_03495 [QYU69220.1]
  J4558_02135 [QYU68963.1]
  J4558_02830 (fragment) [QYU69096.1]
GH3
  J4558_00960 (NagZ) [QYU68751.1]
GH10
  J4558_13030 (fragment) [QYU70968.1]
GH13
  J4558_15575 (PurH) [QYU66396.1]
  J4558_08810 (fragment) [QYU70200.1]
GH15
  J4558_01780 [QYU68900.1]
GH16
  J4558_03085 [QYU69144.1]
GH20
  J4558_27685 (fragment) [QYU68526.1]
GH23
  J4558_15100 [QYU66312.1]
  J4558_14330 [QYU66171.1]
  J4558_00415 [QYU68650.1]
  J4558_21780 [QYU67516.1]
  J4558_10860 [QYU70580.1]
  J4558_07755 [QYU70000.1]
  J4558_04820 [QYU69471.1]
GH24
  J4558_17065 (fragment) [QYU66673.1]
GH25
  J4558_13125 (fragment) [QYU70986.1]
GH28
  J4558_12825 (EnO) (fragment) [QYU70931.1]
  J4558_02845 [QYU69099.1]
GH30
  J4558_08735 [QYU70186.1]
GH31
  J4558_01405 [QYU68834.1]
GH57
  J4558_23395 (fragment) [QYU67794.1]
GH97
  J4558_15580 (fragment) [QYU66397.1]
GH102
  J4558_22360 (fragment) [QYU67619.1]
  J4558_27890 (fragment) [QYU68562.1]
GH103
  J4558_22115 [QYU67572.1]
  J4558_03465 [QYU69215.1]
GH133
  J4558_27120 (fragment) [QYU68430.1]
GH171
  J4558_12330 (fragment) [QYU70840.1]
GH186
  J4558_18425 (fragment) [QYU66919.1]
GHnc
  J4558_22790 [QYU67695.1]
GT2
  J4558_27050 (IspG) (fragment) [QYU68416.1]
  J4558_24005 [QYU67892.1]
  J4558_16175 (fragment) [QYU66506.1]
  J4558_00260 [QYU68620.1]
  J4558_21550 [QYU67474.1]
  J4558_00230 [QYU68614.1]
  J4558_15825 [QYU66443.1]
  J4558_14755 [QYU66248.1]
  J4558_18730 [QYU66974.1]
  J4558_10520 [QYU70513.1]
  J4558_05625 [QYU71020.1]
  J4558_06560 [QYU69786.1]
GT3
  J4558_04060 (fragment) [QYU69326.1]
GT4
  J4558_27015 [QYU68409.1]
  J4558_21445 (fragment) [QYU67458.1]
  J4558_26110 (fragment) [QYU68259.1]
  J4558_22600 (fragment) [QYU67660.1]
  J4558_13555 [QYU66031.1]
  J4558_00250 [QYU68618.1]
  J4558_15835 (QueG) [QYU66445.1]
  J4558_19230 [QYU67069.1]
  J4558_02060 [QYU68948.1]
  J4558_17430 [QYU66739.1]
  J4558_23525 [QYU67817.1]
  J4558_00225 [QYU68613.1]
  J4558_00235 [QYU68615.1]
  J4558_19110 [QYU67045.1]
  J4558_19295 (fragment) [QYU67081.1]
  J4558_14525 [QYU66209.1]
  J4558_25975 (fragment) [QYU68236.1]
  J4558_08165 (fragment) [QYU70080.1]
  J4558_10220 [QYU70457.1]
  J4558_12435 (fragment) [QYU70859.1]
GT20
  J4558_01775 [QYU68899.1]
GT26
  J4558_07345 [QYU69929.1]
GT28
  J4558_22475 (fragment) [QYU67638.1]
  J4558_19845 (fragment) [QYU67183.1]
GT30
  J4558_22450 (fragment) [QYU67633.1]
GT32
  J4558_17920 [QYU66827.1]
GT35
  J4558_13875 (GlgP) (fragment) [QYU66089.1]
  J4558_15900 (GlgP) (fragment) [QYU66457.1]
  J4558_12010 [QYU70785.1]
GT41
  J4558_19100 (fragment) [QYU67044.1]
  J4558_26030 [QYU68244.1]
GT51
  J4558_17505 [QYU66753.1]
  J4558_08315 [QYU70108.1]
  J4558_04365 (fragment) [QYU69385.1]
  J4558_03515 (MtgA) [QYU69224.1]
GT119
  J4558_24855 [QYU68042.1]
  J4558_06050 (RodA) [QYU69693.1]
  J4558_21260 [QYU71219.1]
  J4558_22470 [QYU67637.1]
GT121
  J4558_08160 [QYU70079.1]
GTnc
  J4558_14665 (fragment) [QYU66232.1]
PL6
  J4558_01425 (fragment) [QYU68838.1]
  J4558_09095 (fragment) [QYU70251.1]
PL7
  J4558_04550 (fragment) [QYU69420.1]
PL17
  J4558_02125 (fragment) [QYU68961.1]
  J4558_09090 (fragment) [QYU70250.1]
CE4
  J4558_22860 (PuuE) [QYU67706.1]
  J4558_05125 [QYU69527.1]
  J4558_04765 [QYU69460.1]
CE12
  J4558_02110 [QYU68958.1]
CBM48
  J4558_15770 [QYU66433.1]
CBM50
  J4558_25030 [QYU68074.1]
CBM50+CBM50
  J4558_14360 [QYU66177.1]

Together, these records describe Leptolyngbya sp. 15MV.